DTDP-L-rhamnose biosynthesis in Cellulomonas uda

Class: Carbohydrate biosynthesis. Proteins placed by automatic annotation (unreviewed entries).

Other members. Genes: rfbD (CUD01_31210, A0A4Y3KF91)
